Pathway: Nucleotide excision repair - Bacillus velezensis YAU B9601-Y2
KEGG pathway bqy03420
Organism: Bacillus velezensis YAU B9601-Y2 (Prokaryotes > Bacteria > Bacilli > Bacillus)
Derived from the reference map by orthology, which does not show that the pathway is active here.
Class: Genetic Information Processing > Replication and repair

Genes:
* mfd (MUS_0061): transcription-repair coupling factor (superfamily II helicase) [K03723; EC 5.6.2.4]
* uvrA (MUS_3848): excinuclease ABC subunit A [K03701]
* uvrB (MUS_3849): excinuclease ABC subunit B [K03702]
* uvrC (MUS_3121): excinuclease ABC subunit C [K03703]
* pcrA (MUS_0678): DNA helicase II / ATP-dependent DNA helicase [K03657; EC 5.6.2.4]
* pcrA1 (MUS_1228): ATP-dependent DNA helicase [K03657; EC 5.6.2.4]
* uvrD (MUS_3660): ATP-dependent DNA helicase replicase [K03657; EC 5.6.2.4]
* polA (MUS_3184): DNA polymerase I [K02335; EC 2.7.7.7]
* ligA (MUS_0679): DNA ligase (NAD+) [K01972; EC 6.5.1.2]
